Vitamins and Cofactor Biosynthesis in Couchioplanes caeruleus subsp caeruleus DSM 43634
Subsystem of EMBL GEMs Couchioplanes caeruleus subsp caeruleus DSM 43634, a genome-scale metabolic model of Couchioplanes caeruleus subsp caeruleus DSM 43634. It holds 10 reactions and 8 genes.
The model file names no subsystems; reactions are grouped by the subsystem or pathway that their identifiers have in BiGG, VMH, KEGG or MetaCyc, so a group may be only a fragment of its pathway.

reaction | equation | compartment | EC | gene rule | PMID
ACPS: Acyl Carrier Protein Synthase | CoA + H2O → 2 H+ + Pantetheine 4'-phosphate + Adenosine 3',5'-bisphosphate | cytosol | 3.6.1.- | WP_071805772.1 | -
FUTS: Futalosine synthase | Chorismate + H+ + IMP + Phosphoenolpyruvate → CO2 + 2 Phosphate + Pyruvate + Futalosine | cytosol | - | WP_071803588.1 | -
FUTH: Futalosine hydrolase | H2O + Futalosine → Hypoxanthine + De-hypoxanthine futalosine | cytosol | 3.2.2.26 | - | -
DHXFUTC: Dehypoxanthinylfutalosine cyclase | 2 S-Adenosyl-L-methionine + 2 Flavodoxin reduced + De-hypoxanthine futalosine → 2 5'-Deoxyadenosine + 2 Flavodoxin semi oxidized + 2 L-Methionine + Cyclic de-hypoxanthine futalosine | cytosol | - | WP_071803597.1 or WP_071806975.1 | -
DHNAS: 1,4-dihydroxy-6-naphthoate synthase | Cyclic de-hypoxanthine futalosine → 1,4-Dihydroxy-2-naphthoate + D-Glyceraldehyde | cytosol | - | WP_071806674.1 | -
HMPK2: Hydroxymethylpyrimidine kinase (CTP) | 4-Amino-5-hydroxymethyl-2-methylpyrimidine + CTP → 4-Amino-2-methyl-5-phosphomethylpyrimidine + CDP + H+ | cytosol | - | WP_071808907.1 | -
HMPK3: Hydroxymethylpyrimidine kinase (UTP) | 4-Amino-5-hydroxymethyl-2-methylpyrimidine + UTP → 4-Amino-2-methyl-5-phosphomethylpyrimidine + H+ + UDP | cytosol | - | WP_071808907.1 | -
HMPK4: Hydroxymethylpyrimidine kinase (GTP) | 4-Amino-5-hydroxymethyl-2-methylpyrimidine + GTP → 4-Amino-2-methyl-5-phosphomethylpyrimidine + GDP + H+ | cytosol | - | WP_071808907.1 | -
MECDPDH4: 2C-methyl-D-erythritol 2,4 cyclodiphosphate dehydratase | 2-C-methyl-D-erythritol 2,4-cyclodiphosphate + H+ + Ferredoxin (reduced form 4:2) → 1-hydroxy-2-methyl-2-(E)-butenyl 4-diphosphate + H2O + Ferredoxin (oxidized form 4:2) | cytosol | - | WP_071809043.1 | -
PPNCL: Phosphopantothenate-cysteine ligase | D-4'-Phosphopantothenate + CTP + L-Cysteine → N-((R)-4-Phosphopantothenoyl)-L-cysteine + CDP + H+ + Phosphate | cytosol | 6.3.2.5 | WP_071807773.1 | -

Genes: WP_071805772.1, WP_071806674.1, WP_071803597.1, WP_071806975.1, WP_071803588.1, WP_071808907.1, WP_071809043.1, WP_071807773.1